Organism: Homo sapiens
Evidence: text mining, prediction, high-throughput screens or automatic expansion of pathway diagrams; not curated as such by hand

Text-mined or predicted regulation:
Transcription factors without a cited paper, each regulates transcription of [this gene product]: CEBPA, CTCF, ETS1, FOXA1, GATA3, TFAP2C [PAZAR, DoRothEA confidence D]

Target: TRAF3IP1
Identifier: Q8TDR0
Protein name: Intraflagellar transport protein 54